Propanoate metabolism - Vitis vinifera (wine grape)
KEGG pathway vvi00640
Organism: Vitis vinifera (wine grape) (Eukaryotes > Plants > Eudicots > Grape family)
Projected from a reference pathway through KEGG orthologs, so not all of it need apply to this organism.
Class: Metabolism > Carbohydrate metabolism

[Malonate semialdehyde pathway, propanoyl-CoA => acetyl-CoA (module M00013, partly present)]
1) Propanoyl-CoA <=> Propenoyl-CoA. Propanoyl-CoA + Oxygen <=> Propenoyl-CoA + Hydrogen peroxide (R12356, EC 1.3.3.6). Catalysed by acyl-CoA oxidase: 100255430, 100257352, 100257386, 100257524.
2) Propenoyl-CoA <=> 3-Hydroxypropionyl-CoA. 3-Hydroxypropionyl-CoA <=> Propenoyl-CoA + H2O (R03045, EC 4.2.1.17). Catalysed by enoyl-CoA hydratase: 100246523.
3) 3-Hydroxypropionyl-CoA => 3-Hydroxypropanoate. 3-Hydroxypropanoate + CoA <=> 3-Hydroxypropionyl-CoA + H2O (R03158, EC 3.1.2.4). Catalysed by 3-hydroxyisobutyryl-CoA hydrolase: 100245360, 100248996, 100253979, 100254599, 100254744, 100256133, 100257498, 100257773, 100260736, 100261210, 100263739, 100266026.
4) 3-Hydroxypropanoate <=> 3-Oxopropanoate. 3-Hydroxypropanoate + NAD+ <=> 3-Oxopropanoate + NADH + H+ (R01608, EC 1.1.1.59). Catalysed by 3-hydroxyisobutyrate/3-hydroxypropionate dehydrogenase: 100242424.
5) 3-Oxopropanoate => Acetyl-CoA. 3-Oxopropanoate + CoA + NAD+ <=> Acetyl-CoA + CO2 + NADH + H+ (R00705, EC 1.2.1.18, 1.2.1.27). Catalysed by malonate-semialdehyde dehydrogenase (acetylating) / methylmalonate-semialdehyde dehydrogenase: 100254417, 100261145, 100266351. Alternatively: 3-Oxopropanoate + CoA + NADP+ <=> Acetyl-CoA + CO2 + NADPH + H+ (R00706, EC 1.2.1.18). Catalysed by malonate-semialdehyde dehydrogenase (acetylating) / methylmalonate-semialdehyde dehydrogenase: 100254417, 100261145, 100266351.

[Further reactions]
  (2S,3R)-3-Hydroxybutane-1,2,3-tricarboxylate <=> Succinate. (2S,3R)-3-Hydroxybutane-1,2,3-tricarboxylate <=> Pyruvate + Succinate (R00409, EC 4.1.3.30). Catalysed by isocitrate/methylisocitrate lyase: 100248231.
  Propanoyl-CoA <=> Propionyladenylate. Propionyladenylate + CoA <=> AMP + Propanoyl-CoA (R00926, EC 6.2.1.1). Catalysed by acetyl-CoA synthetase: 100263518.
  Propionyladenylate <=> Propanoate. ATP + Propanoate <=> Diphosphate + Propionyladenylate (R01354, EC 6.2.1.1). Catalysed by acetyl-CoA synthetase: 100263518.
  Thiamin diphosphate + 2-Oxobutanoate => 2-(alpha-Hydroxypropyl)thiamine diphosphate. 2-Oxobutanoate + Thiamin diphosphate <=> 2-(alpha-Hydroxypropyl)thiamine diphosphate + CO2 (R10996, EC 1.2.4.4). Catalysed by 2-oxoisovalerate dehydrogenase E1 component subunit alpha: 100245451, 100258429; 2-oxoisovalerate dehydrogenase E1 component subunit beta: 100248427.
  2-(alpha-Hydroxypropyl)thiamine diphosphate + Enzyme N6-(lipoyl)lysine <=> Enzyme N6-(S-propyldihydrolipoyl)lysine + Thiamin diphosphate (R10997, EC 1.2.4.4). Catalysed by 2-oxoisovalerate dehydrogenase E1 component subunit alpha: 100245451, 100258429; 2-oxoisovalerate dehydrogenase E1 component subunit beta: 100248427.
  Enzyme N6-(S-propyldihydrolipoyl)lysine => Enzyme N6-(dihydrolipoyl)lysine + Propanoyl-CoA. Propanoyl-CoA + Enzyme N6-(dihydrolipoyl)lysine <=> CoA + Enzyme N6-(S-propyldihydrolipoyl)lysine (R10998, EC 2.3.1.168). Catalysed by 2-oxoisovalerate dehydrogenase E2 component (dihydrolipoyl transacylase): 100244742.
  Enzyme N6-(dihydrolipoyl)lysine => Enzyme N6-(lipoyl)lysine. Enzyme N6-(dihydrolipoyl)lysine + NAD+ <=> Enzyme N6-(lipoyl)lysine + NADH + H+ (R07618, EC 1.8.1.4). Catalysed by dihydrolipoyl dehydrogenase: 100246037, 100246616, 100251123.
  Acetyl-CoA => Malonyl-CoA. ATP + Acetyl-CoA + HCO3- <=> ADP + Orthophosphate + Malonyl-CoA (R00742, EC 6.4.1.2). Catalysed by acetyl-CoA carboxylase, biotin carboxylase subunit: 100251795; acetyl-CoA carboxylase carboxyl transferase subunit alpha: 100256854, 100266499; acetyl-CoA carboxylase carboxyl transferase subunit beta: 132254425, accD (4025046); acetyl-CoA carboxylase biotin carboxyl carrier protein: 100254365, 100266760, 109123933; acetyl-CoA carboxylase / biotin carboxylase 1: 100247288.
  Malonyl-CoA => Acetyl-CoA. Malonyl-CoA <=> Acetyl-CoA + CO2 (R00233, EC 4.1.1.9). Catalysed by malonyl-CoA decarboxylase: 100246958.
  (S)-Methylmalonate semialdehyde => Propanoyl-CoA. (S)-Methylmalonate semialdehyde + CoA + NAD+ <=> Propanoyl-CoA + CO2 + NADH + H+ (R00935, EC 1.2.1.27). Catalysed by malonate-semialdehyde dehydrogenase (acetylating) / methylmalonate-semialdehyde dehydrogenase: 100254417, 100261145, 100266351.
  Succinate <=> Succinyl-CoA. GTP + Succinate + CoA <=> GDP + Orthophosphate + Succinyl-CoA (R00432, EC 6.2.1.4). Catalysed by succinyl-CoA synthetase alpha subunit: 100261358, 100261494; succinyl-CoA synthetase beta subunit: 100248061.
  2-Hydroxybutanoic acid <=> 2-Oxobutanoate. 2-Hydroxybutanoic acid + NAD+ <=> 2-Oxobutanoate + NADH + H+ (R01000, EC 1.1.1.27). Catalysed by L-lactate dehydrogenase: 100248878, 100250615.
